# Amino sugar and nucleotide sugar metabolism - Thiomicrorhabdus immobilis
KEGG pathway tib00520
Organism: Thiomicrorhabdus immobilis (Prokaryotes > Bacteria > other Gammaproteobacteria > Thiomicrorhabdus)
Derived from the reference map by orthology, which does not show that the pathway is active here.
Class: Metabolism > Glycan biosynthesis and metabolism

[UDP-MurNAc biosynthesis, Fru-6P => UDP-MurNAc (module M00995, complete in this genome)]
1) D-Fructose 6-phosphate => D-Glucosamine 6-phosphate. L-Glutamine + D-Fructose 6-phosphate <=> L-Glutamate + D-Glucosamine 6-phosphate (R00768, EC 2.6.1.16). Catalysed by glutamine---fructose-6-phosphate transaminase (isomerizing): glmS (THMIRHAM_04750).
2) D-Glucosamine 6-phosphate <=> alpha-D-Glucosamine 1-phosphate. alpha-D-Glucosamine 1-phosphate <=> D-Glucosamine 6-phosphate (R02060, EC 5.4.2.10). Catalysed by phosphoglucosamine mutase: glmM (THMIRHAM_15050).
3) alpha-D-Glucosamine 1-phosphate => N-Acetyl-alpha-D-glucosamine 1-phosphate. Acetyl-CoA + alpha-D-Glucosamine 1-phosphate <=> CoA + N-Acetyl-alpha-D-glucosamine 1-phosphate (R05332, EC 2.3.1.157). Catalysed by bifunctional UDP-N-acetylglucosamine pyrophosphorylase / glucosamine-1-phosphate N-acetyltransferase: glmU (THMIRHAM_22180).
4) N-Acetyl-alpha-D-glucosamine 1-phosphate => UDP-N-acetyl-alpha-D-glucosamine. UTP + N-Acetyl-alpha-D-glucosamine 1-phosphate <=> Diphosphate + UDP-N-acetyl-alpha-D-glucosamine (R00416, EC 2.7.7.23). Catalysed by bifunctional UDP-N-acetylglucosamine pyrophosphorylase / glucosamine-1-phosphate N-acetyltransferase: glmU.
5) UDP-N-acetyl-alpha-D-glucosamine => UDP-N-acetyl-3-(1-carboxyvinyl)-D-glucosamine. Phosphoenolpyruvate + UDP-N-acetyl-alpha-D-glucosamine <=> UDP-N-acetyl-3-(1-carboxyvinyl)-D-glucosamine + Orthophosphate (R00660, EC 2.5.1.7). Catalysed by UDP-N-acetylglucosamine 1-carboxyvinyltransferase: murA (THMIRHAM_05880).
6) UDP-N-acetyl-3-(1-carboxyvinyl)-D-glucosamine => UDP-N-acetylmuramate. UDP-N-acetylmuramate + NAD+ <=> UDP-N-acetyl-3-(1-carboxyvinyl)-D-glucosamine + NADH + H+ (R03191, EC 1.3.1.98). Catalysed by UDP-N-acetylmuramate dehydrogenase: murB (THMIRHAM_12380). Alternatively: UDP-N-acetylmuramate + NADP+ <=> UDP-N-acetyl-3-(1-carboxyvinyl)-D-glucosamine + NADPH + H+ (R03192, EC 1.3.1.98). Catalysed by UDP-N-acetylmuramate dehydrogenase: murB.

[UDP-MurNAc biosynthesis, anhMurNAc => UDP-MurNAc (module M00996, complete in this genome)]
1) 1,6-Anhydro-N-acetyl-beta-muramate => N-Acetylmuramic acid 6-phosphate. ATP + 1,6-Anhydro-N-acetyl-beta-muramate + H2O <=> ADP + N-Acetylmuramic acid 6-phosphate (R12755, EC 2.7.1.170). Catalysed by anhydro-N-acetylmuramic acid kinase: anmK (THMIRHAM_04130).
2) N-Acetylmuramic acid 6-phosphate => N-Acetylmuramate. N-Acetylmuramic acid 6-phosphate + H2O <=> N-Acetylmuramate + Orthophosphate (R11785, EC 3.1.3.105). Catalysed by N-acetyl-D-muramate 6-phosphate phosphatase: gph2 (THMIRHAM_11280).
3) N-Acetylmuramate => N-Acetylmuramic acid alpha-1-phosphate. N-Acetylmuramate + ATP <=> N-Acetylmuramic acid alpha-1-phosphate + ADP (R11024, EC 2.7.1.221). Catalysed by N-acetylmuramate 1-kinase: THMIRHAM_06400.
4) N-Acetylmuramic acid alpha-1-phosphate => UDP-N-acetylmuramate. N-Acetylmuramic acid alpha-1-phosphate + UTP <=> UDP-N-acetylmuramate + Diphosphate (R11025, EC 2.7.7.99). Catalysed by N-acetyl-alpha-D-muramate 1-phosphate uridylyltransferase: THMIRHAM_06410.

[UDP-Glc biosynthesis, Glc => UDP-Glc (module M00549, partly present)]
1) alpha-D-Glucose => alpha-D-Glucose 6-phosphate. Reaction R01786 or R02189. No gene is listed for this step.
2) alpha-D-Glucose 6-phosphate <=> D-Glucose 1-phosphate. D-Glucose 1-phosphate <=> alpha-D-Glucose 6-phosphate (R00959, EC 5.4.2.2). Catalysed by phosphoglucomutase: pgm (THMIRHAM_20460); phosphomannomutase / phosphoglucomutase: xanA (THMIRHAM_05050).
3) D-Glucose 1-phosphate <=> UDP-glucose. UTP + D-Glucose 1-phosphate <=> Diphosphate + UDP-glucose (R00289, EC 2.7.7.9). Catalysed by UTP--glucose-1-phosphate uridylyltransferase: galU (THMIRHAM_05080).

[GDP-Man biosynthesis, Man => GDP-Man (module M01015, partly present)]
1) D-Mannose => D-Mannose 6-phosphate. Reaction R01326. No gene is listed for this step.
2) D-Mannose 6-phosphate <=> D-Mannose 1-phosphate (R01818, EC 5.4.2.8). Catalysed by phosphomannomutase / phosphoglucomutase: xanA.
3) D-Mannose 1-phosphate <=> GDP-mannose. GTP + D-Mannose 1-phosphate <=> Diphosphate + GDP-mannose (R00885, EC 2.7.7.13). Catalysed by mannose-1-phosphate guanylyltransferase: xanB (THMIRHAM_21170).

[Further reactions]
  UDP-glucose => UDP-glucuronate. UDP-glucose + H2O + 2 NAD+ <=> UDP-glucuronate + 2 NADH + 2 H+ (R00286, EC 1.1.1.22). Catalysed by UDPglucose 6-dehydrogenase: THMIRHAM_05060.
  N-Acetyl-D-glucosamine => N-Acetyl-alpha-D-glucosamine 1-phosphate. N-Acetyl-D-glucosamine + ATP <=> N-Acetyl-alpha-D-glucosamine 1-phosphate + ADP (R08968, EC 2.7.1.162, 2.7.1.-). Catalysed by N-acetylmuramate 1-kinase: THMIRHAM_06400.
  Chitobiose => N-Acetyl-D-glucosamine. Chitobiose + H2O <=> 2 N-Acetyl-D-glucosamine (R00022, EC 3.2.1.52). Catalysed by beta-N-acetylhexosaminidase: nagZ (THMIRHAM_12400).
  alpha-D-Glucose 6-phosphate <=> beta-D-Fructose 6-phosphate (R02740, EC 5.3.1.9). Catalysed by glucose-6-phosphate isomerase: pgi (THMIRHAM_05070).
  alpha-D-Glucose 6-phosphate <=> D-Fructose 6-phosphate (R13199, EC 5.3.1.9). Catalysed by glucose-6-phosphate isomerase: pgi.
  D-Glucose 1-phosphate <=> ADP-glucose. ATP + D-Glucose 1-phosphate <=> Diphosphate + ADP-glucose (R00948, EC 2.7.7.27). Catalysed by glucose-1-phosphate adenylyltransferase: glgC (THMIRHAM_04680).
  D-Glucose 1-phosphate => dTDP-glucose. dTTP + D-Glucose 1-phosphate <=> Diphosphate + dTDP-glucose (R02328, EC 2.7.7.24). Catalysed by glucose-1-phosphate thymidylyltransferase: THMIRHAM_05240.
  D-Fructose => D-Fructose 6-phosphate. ATP + D-Fructose <=> ADP + D-Fructose 6-phosphate (R00760, EC 2.7.1.4). Catalysed by fructokinase: THMIRHAM_09150.

[Compounds on the reference map, across all species]
UDP-glucose; D-Glucose; UDP-N-acetyl-alpha-D-glucosamine; UDP-alpha-D-galactose; D-Fructose 6-phosphate; D-Fructose; GDP-mannose; D-Glucose 1-phosphate; N-Acetyl-D-glucosamine; D-Mannose; UDP-glucuronate; D-Xylose; UDP-D-xylose; D-Glucuronate; UDP-N-acetyl-D-galactosamine; D-Arabinose; L-Arabinose; alpha-D-Glucose; D-Mannose 6-phosphate; GDP-L-fucose; D-Glucosamine; D-Galacturonate; D-Glucosamine 6-phosphate; N-Acetyl-D-glucosamine 6-phosphate; GDP-glucose; alpha-D-Galactose 1-phosphate; Chitin; ADP-glucose; CDP-glucose; UDP-D-galacturonate; D-Mannose 1-phosphate; N-Acetyl-D-mannosamine; alpha-D-Glucose 6-phosphate; Pectin; Chitosan; dTDP-glucose; UDP-L-arabinose; GDP-D-mannuronate; alpha-D-Galactose; L-Fucose; UDP-N-acetylmuramate; N-Acetyl-D-galactosamine; UDP-N-acetyl-D-mannosamine; UDP-apiose; Chitobiose; D-Galactosamine; GDP-L-galactose; 1,4-beta-D-Xylan; Arabinan; N-Acetylmuramate; L-Fucose 1-phosphate; UDP-alpha-D-galactofuranose; alpha-D-Xylose 1-phosphate; beta-L-Arabinose 1-phosphate; 1-Phospho-alpha-D-galacturonate; N-Acetyl-D-mannosamine 6-phosphate; N-Acetyl-alpha-D-glucosamine 1-phosphate; UDP-N-acetyl-3-(1-carboxyvinyl)-D-glucosamine; D-Glucuronate 1-phosphate; D-Glucosaminide; alpha-D-Glucosamine 1-phosphate; N-Acetyl-D-galactosamine 6-phosphate; D-Galactosamine 6-phosphate; UDP-6-sulfoquinovose; GDP-L-gulose; alpha-D-Arabinopyranose 1-phosphate; N-Acetylmuramic acid 6-phosphate; GDP-D-arabinopyranose; N-Acetyl-alpha-D-galactosamine 1-phosphate; UDP-L-arabinofuranose; 1,6-Anhydro-N-acetyl-beta-muramate; N-Acetylmuramic acid alpha-1-phosphate; alpha-D-Galactosamine 1-phosphate

[Modules complete in this genome]
  UDP-GlcNAc biosynthesis, prokaryotes, Fru-6P => UDP-GlcNAc (M00909)
  UDP-MurNAc biosynthesis, Fru-6P => UDP-MurNAc (M00995)
  UDP-MurNAc biosynthesis, anhMurNAc => UDP-MurNAc (M00996)

[Related pathways]
  Glycolysis / Gluconeogenesis; Pentose and glucuronate interconversions; Fructose and mannose metabolism; Galactose metabolism; Starch and sucrose metabolism; Streptomycin biosynthesis; Polyketide sugar unit biosynthesis; Acarbose and validamycin biosynthesis; Lipopolysaccharide biosynthesis; Biosynthesis of various nucleotide sugars; Peptidoglycan biosynthesis
